Tetrahydrofolate interconversion in Microbacterium schleiferi

Class: One-carbon metabolism. Proteins placed by automatic annotation (unreviewed entries).

Member: glycine hydroxymethyltransferase (EC 2.1.2.1). Genes: glyA (IT882_03270, A0A7S8RHI5)
  (6R)-5,10-methylene-5,6,7,8-tetrahydrofolate + glycine + H2O = (6S)-5,6,7,8-tetrahydrofolate + L-serine [RHEA:15481]
Member: methylenetetrahydrofolate reductase (NADH) (EC 1.5.1.54); methylenetetrahydrofolate reductase [NAD(P)H] (EC 1.5.1.20). Genes: IT882_14800 (A0A7S8MWA8)
  (6S)-5-methyl-5,6,7,8-tetrahydrofolate + NAD(+) = (6R)-5,10-methylene-5,6,7,8-tetrahydrofolate + NADH + H(+) [RHEA:19821]
Member: methenyltetrahydrofolate cyclohydrolase (EC 3.5.4.9); methylenetetrahydrofolate dehydrogenase (NADP(+)) (EC 1.5.1.5). Genes: folD (IT882_03275, A0A7S8RI84)
  (6R)-5,10-methenyltetrahydrofolate + H2O = (6R)-10-formyltetrahydrofolate + H(+) [RHEA:23700]
  (6R)-5,10-methylene-5,6,7,8-tetrahydrofolate + NADP(+) = (6R)-5,10-methenyltetrahydrofolate + NADPH [RHEA:22812]
